Generation of precursor metabolites and energy

Organism: Chenopodium quinoa
Source: Plant Reactome R-CQI-2961031; GO: generation of precursor metabolites and energy (GO:0006091)

Inferred computationally, by protein orthology, from the curated rice pathway; names of forms and residue numbers follow that pathway's proteins.

Parent pathway: Metabolism and regulation
Sub-pathways:
- Mitochondrial pyruvate metabolism
- TCA cycle (plant)

Participating genes (sub-pathways included) (45): AUR62000179, AUR62014203, AUR62016372, AUR62018285, AUR62027128, AUR62027645, AUR62044244, LOC110681710, LOC110681960, LOC110682479, LOC110682933, LOC110685325, LOC110685327, LOC110685786, LOC110689591, LOC110689783, LOC110694712, LOC110696880, LOC110697688, LOC110698479, LOC110698677, LOC110698816, LOC110702094, LOC110703709, LOC110705070, LOC110711834, LOC110713881, LOC110716262, LOC110717784, LOC110718206, LOC110720454, LOC110721588, LOC110724691, LOC110724961, LOC110725120, LOC110727239, LOC110727946, LOC110731316, LOC110735398, LOC110735841, LOC110736916, LOC110737759, LOC110738453, LOC110740099, LOC110740304